Amino sugar and nucleotide sugar metabolism - Pseudothermotoga lettingae
KEGG pathway tle00520
Organism: Pseudothermotoga lettingae (Prokaryotes > Bacteria > Thermotogota > Pseudothermotoga)
Genes are placed on KEGG's reference pathway by orthology. The organism may not use every step.
Class: Metabolism > Glycan biosynthesis and metabolism

UDP-MurNAc biosynthesis, Fru-6P => UDP-MurNAc (module M00995, complete in this genome):
1. D-Fructose 6-phosphate => D-Glucosamine 6-phosphate. L-Glutamine + D-Fructose 6-phosphate <=> L-Glutamate + D-Glucosamine 6-phosphate (R00768, EC 2.6.1.16). Catalysed by glutamine---fructose-6-phosphate transaminase (isomerizing): Tlet_0769, Tlet_1486, Tlet_1552, Tlet_1893.
2. D-Glucosamine 6-phosphate <=> alpha-D-Glucosamine 1-phosphate. alpha-D-Glucosamine 1-phosphate <=> D-Glucosamine 6-phosphate (R02060, EC 5.4.2.10). Catalysed by phosphoglucosamine mutase: Tlet_0542.
3. alpha-D-Glucosamine 1-phosphate => N-Acetyl-alpha-D-glucosamine 1-phosphate. Acetyl-CoA + alpha-D-Glucosamine 1-phosphate <=> CoA + N-Acetyl-alpha-D-glucosamine 1-phosphate (R05332, EC 2.3.1.157). Catalysed by bifunctional UDP-N-acetylglucosamine pyrophosphorylase / glucosamine-1-phosphate N-acetyltransferase: Tlet_0451.
4. N-Acetyl-alpha-D-glucosamine 1-phosphate => UDP-N-acetyl-alpha-D-glucosamine. UTP + N-Acetyl-alpha-D-glucosamine 1-phosphate <=> Diphosphate + UDP-N-acetyl-alpha-D-glucosamine (R00416, EC 2.7.7.23). Catalysed by bifunctional UDP-N-acetylglucosamine pyrophosphorylase / glucosamine-1-phosphate N-acetyltransferase: Tlet_0451.
5. UDP-N-acetyl-alpha-D-glucosamine => UDP-N-acetyl-3-(1-carboxyvinyl)-D-glucosamine. Phosphoenolpyruvate + UDP-N-acetyl-alpha-D-glucosamine <=> UDP-N-acetyl-3-(1-carboxyvinyl)-D-glucosamine + Orthophosphate (R00660, EC 2.5.1.7). Catalysed by UDP-N-acetylglucosamine 1-carboxyvinyltransferase: Tlet_1620.
6. UDP-N-acetyl-3-(1-carboxyvinyl)-D-glucosamine => UDP-N-acetylmuramate. UDP-N-acetylmuramate + NAD+ <=> UDP-N-acetyl-3-(1-carboxyvinyl)-D-glucosamine + NADH + H+ (R03191, EC 1.3.1.98). Catalysed by UDP-N-acetylmuramate dehydrogenase: Tlet_0539. Alternatively: UDP-N-acetylmuramate + NADP+ <=> UDP-N-acetyl-3-(1-carboxyvinyl)-D-glucosamine + NADPH + H+ (R03192, EC 1.3.1.98). Catalysed by UDP-N-acetylmuramate dehydrogenase: Tlet_0539.

UDP-Gal biosynthesis, Gal => UDP-Gal (module M00554, complete in this genome):
1. alpha-D-Galactose => alpha-D-Galactose 1-phosphate. ATP + alpha-D-Galactose <=> ADP + alpha-D-Galactose 1-phosphate (R01092, EC 2.7.1.6). Catalysed by galactokinase: Tlet_1104.
2. alpha-D-Galactose 1-phosphate <=> UDP-alpha-D-galactose. UDP-glucose + alpha-D-Galactose 1-phosphate <=> D-Glucose 1-phosphate + UDP-alpha-D-galactose (R00955, EC 2.7.7.12). Catalysed by UDPglucose--hexose-1-phosphate uridylyltransferase: Tlet_1103, Tlet_1398.

GDP-Man biosynthesis, Fru-6P => GDP-Man (module M01000, partly present):
1. D-Fructose 6-phosphate <=> D-Mannose 6-phosphate. D-Mannose 6-phosphate <=> D-Fructose 6-phosphate (R00772, EC 5.3.1.8). Catalysed by mannose-6-phosphate isomerase: Tlet_0682.
2. D-Mannose 6-phosphate <=> D-Mannose 1-phosphate (R01818, EC 5.4.2.8). Catalysed by phosphomannomutase: Tlet_0937.
3. D-Mannose 1-phosphate <=> GDP-mannose. Reaction R00885. No gene is listed for this step.

Further reactions:
* 1,6-Anhydro-N-acetyl-beta-muramate => N-Acetylmuramic acid 6-phosphate. ATP + 1,6-Anhydro-N-acetyl-beta-muramate + H2O <=> ADP + N-Acetylmuramic acid 6-phosphate (R12755, EC 2.7.1.170). Catalysed by anhydro-N-acetylmuramic acid kinase: Tlet_1525.
* alpha-D-Glucose => alpha-D-Glucose 6-phosphate. ATP + alpha-D-Glucose <=> ADP + alpha-D-Glucose 6-phosphate (R01786, EC 2.7.1.2). Catalysed by glucokinase: Tlet_0104, Tlet_0610.
* UDP-glucose <=> UDP-alpha-D-galactose (R00291, EC 5.1.3.2). Catalysed by UDP-glucose 4-epimerase: Tlet_1082.
* UDP-N-acetyl-alpha-D-glucosamine <=> UDP-N-acetyl-D-mannosamine (R00420, EC 5.1.3.14). Catalysed by UDP-N-acetylglucosamine 2-epimerase (non-hydrolysing): Tlet_0885.
* N-Acetyl-D-mannosamine 6-phosphate <=> N-Acetyl-D-glucosamine 6-phosphate. N-Acetyl-D-glucosamine 6-phosphate <=> N-Acetyl-D-mannosamine 6-phosphate (R02087, EC 5.1.3.9). Catalysed by N-acylglucosamine-6-phosphate 2-epimerase: Tlet_0111.
* N-Acetyl-D-glucosamine 6-phosphate => D-Glucosamine 6-phosphate. N-Acetyl-D-glucosamine 6-phosphate + H2O <=> D-Glucosamine 6-phosphate + Acetate (R02059, EC 3.5.1.25). Catalysed by N-acetylglucosamine-6-phosphate deacetylase: Tlet_1990.
* Chitobiose => N-Acetyl-D-glucosamine. Chitobiose + H2O <=> 2 N-Acetyl-D-glucosamine (R00022, EC 3.2.1.52). Catalysed by beta-N-acetylhexosaminidase: Tlet_0035, Tlet_1691; hexosaminidase: Tlet_1543, Tlet_1848.
* N-Acetylmuramic acid 6-phosphate <=> N-Acetyl-D-glucosamine 6-phosphate. (R)-Lactate + N-Acetyl-D-glucosamine 6-phosphate <=> N-Acetylmuramic acid 6-phosphate + H2O (R08555, EC 4.2.1.126). Catalysed by N-acetylmuramic acid 6-phosphate etherase: Tlet_1690.
* alpha-D-Glucose 6-phosphate <=> beta-D-Fructose 6-phosphate (R02740, EC 5.3.1.9). Catalysed by glucose-6-phosphate isomerase: Tlet_1660; glucose-6-phosphate isomerase, archaeal: Tlet_0193.
* alpha-D-Glucose 6-phosphate <=> D-Fructose 6-phosphate (R13199, EC 5.3.1.9). Catalysed by glucose-6-phosphate isomerase: Tlet_1660; glucose-6-phosphate isomerase, archaeal: Tlet_0193.
* D-Glucose 1-phosphate <=> ADP-glucose. ATP + D-Glucose 1-phosphate <=> Diphosphate + ADP-glucose (R00948, EC 2.7.7.27). Catalysed by glucose-1-phosphate adenylyltransferase: Tlet_0281, Tlet_0282.
* D-Glucose 1-phosphate => dTDP-glucose. dTTP + D-Glucose 1-phosphate <=> Diphosphate + dTDP-glucose (R02328, EC 2.7.7.24). Catalysed by glucose-1-phosphate thymidylyltransferase: Tlet_0303.
* Arabinan => L-Arabinose. Arabinan + H2O <=> Arabinan + L-Arabinose (R01762, EC 3.2.1.55). Catalysed by alpha-L-arabinofuranosidase: Tlet_1148.

Modules complete in this genome:
* UDP-Gal biosynthesis, Gal => UDP-Gal (M00554)
* UDP-GlcNAc biosynthesis, prokaryotes, Fru-6P => UDP-GlcNAc (M00909)
* UDP-MurNAc biosynthesis, Fru-6P => UDP-MurNAc (M00995)
